Phospholipid metabolism in Bagarius yarrelli

Class: Lipid metabolism. Proteins placed by automatic annotation (unreviewed entries).

Other members. Genes: Baya_6717 (A0A556U1P2), Baya_7931 (A0A556U2R1), Baya_7963 (A0A556U2U1), Baya_7970 (A0A556U2V2), Baya_8975 (A0A556U718), Baya_13888 (A0A556V7Y1)
